AGORA2 Salmonella enterica subsp enterica serovar Agona str 01 O 05: Pyrimidine synthesis
Organism: Salmonella enterica subsp enterica serovar Agona str 01 O 05
23 reactions and 33 genes.

reaction | equation | compartment | EC | gene rule | PMID
CBPS: Carbamoyl-Phosphate Synthase (Glutamine-Hydrolysing) | 2 ATP + L-glutamine + Water + Bicarbonate -> 2 ADP + Carbamoyl phosphate + L-glutamate + 2 proton + hydrogenphosphate | cytosol | 6.3.5.5 | (WP_001126316.1 or SA01_RS08535) and SA01_RS08530 | -
ASPCT: aspartate carbamoyltransferase | L-aspartate + Carbamoyl phosphate -> N-Carbamoyl-L-aspartate + proton + hydrogenphosphate | cytosol | 2.1.3.2 | SA01_RS25825 or SA01_RS25830 | -
DHORTS: Dihydroorotase | (S)-dihydroorotate + Water <-> N-Carbamoyl-L-aspartate + proton | cytosol | 3.5.2.3 | (SA01_RS20130 or WP_000126601.1 or WP_000459942.1) or (SA01_RS26510 or WP_001249477.1) | -
CTPS2: CTP Synthase (Glutamine) | ATP + L-glutamine + Water + UTP -> ADP + CTP + L-glutamate + 2 proton + hydrogenphosphate | cytosol | 6.3.4.2 | SA01_RS07655 or (WP_000207646.1 or SA01_RS11015) | -
DHORD2: dihydoorotic acid dehydrogenase (quinone8) | (S)-dihydroorotate + Ubiquinone-8 -> Orotate + Ubiquinol-8 | cytosol | 1.3.5.2 | SA01_RS19005 | -
OROTPT: Orotidine-5-phosphate pyrophosphate phosphoribosyltransferase | Orotate + 5-Phospho-alpha-D-ribose 1-diphosphate -> Orotidine 5-phosphate + Diphosphate | cytosol | 2.4.2.10 | (WP_000806165.1 or SA01_RS22070) or (SA01_RS12820 or WP_000334205.1) | -
OMPDC: Orotidine-5-Phosphate Decarboxylase | proton + Orotidine 5-phosphate -> Carbon dioxide + UMP | cytosol | 4.1.1.23 | WP_000543436.1 or SA01_RS17290 | -
DHORD5: dihydroorotic acid (menaquinone-8) | (S)-dihydroorotate + Menaquinone 8 -> Menaquinol 8 + Orotate | cytosol | 1.3.5.2 | SA01_RS19005 | -
URIK1: Uridine Kinase (ATP:Uridine) | ATP + Uridine -> ADP + proton + UMP | cytosol | 2.7.1.213, 2.7.1.48 | SA01_RS20295 or WP_000132082.1 or (WP_000806795.1 or SA01_RS07810) | -
URIK10: cytidine kinase (dCTP:Cytidine) | Cytidine + dCTP -> CMP + dCDP + proton | cytosol | 2.7.1.48 | SA01_RS20295 or (SA01_RS07810 or WP_000806795.1) | -
URIK11: cytidine kinase (dUTP:Cytidine) | Cytidine + dUTP -> CMP + dUDP + proton | cytosol | 2.7.1.48 | SA01_RS20295 or (SA01_RS07810 or WP_000806795.1) | -
URIK12: cytidine kinase (dATP:Cytidine) | Cytidine + dATP -> CMP + dADP + proton | cytosol | 2.7.1.48 | SA01_RS20295 or (WP_000806795.1 or SA01_RS07810) | -
URIK13: cytidine kinase (dGTP:Cytidine) | Cytidine + dGTP -> CMP + dGDP + proton | cytosol | 2.7.1.48 | SA01_RS20295 or (WP_000806795.1 or SA01_RS07810) | -
URIK14: cytidine kinase (dTTP:Cytidine) | Cytidine + dTTP -> CMP + dTDP + proton | cytosol | 2.7.1.48 | SA01_RS20295 or (WP_000806795.1 or SA01_RS07810) | -
URIK2: uridine kinase (GTP:Uridine) | GTP + Uridine -> GDP + proton + UMP | cytosol | 2.7.1.48 | SA01_RS20295 or WP_000132082.1 or (WP_000806795.1 or SA01_RS07810) | -
URIK3: uridine kinase (ITP:Uridine) | ITP(3-) + Uridine -> proton + IDP(3-) + UMP | cytosol | 2.7.1.48 | SA01_RS20295 or WP_000132082.1 or (SA01_RS07810 or WP_000806795.1) | -
URIK4: uridine kinase (UTP:Uridine) | Uridine + UTP -> proton + UDP + UMP | cytosol | 2.7.1.48 | SA01_RS20295 or (SA01_RS07810 or WP_000806795.1) | -
URIK5: uridine kinase (dCTP:Uridine) | dCTP + Uridine -> dCDP + proton + UMP | cytosol | 2.7.1.48 | SA01_RS20295 or (WP_000806795.1 or SA01_RS07810) | -
URIK6: uridine kinase (dUTP:Uridine) | dUTP + Uridine -> dUDP + proton + UMP | cytosol | 2.7.1.48 | SA01_RS20295 or (SA01_RS07810 or WP_000806795.1) | -
URIK7: uridine kinase (dATP:Uridine) | dATP + Uridine -> dADP + proton + UMP | cytosol | 2.7.1.48 | SA01_RS20295 or (SA01_RS07810 or WP_000806795.1) | -
URIK8: uridine kinase (dGTP:Uridine) | dGTP + Uridine -> dGDP + proton + UMP | cytosol | 2.7.1.48 | SA01_RS20295 or (WP_000806795.1 or SA01_RS07810) | -
URIK9: uridine kinase (dTTP:Uridine) | dTTP + Uridine -> dTDP + proton + UMP | cytosol | 2.7.1.48 | SA01_RS20295 or (SA01_RS07810 or WP_000806795.1) | -
YUMPS: yUMP synthetase | alpha-D-Ribose 5-phosphate + uracil <-> Water + Pseudouridine 5-phosphate | cytosol | 4.2.1.70 | (SA01_RS12790 and SA01_RS10990) or (SA01_RS19765 and SA01_RS08675 and SA01_RS17225 and (WP_000079130.1 or SA01_RS15535) and SA01_RS20015 and SA01_RS27040) | -